One subsystem of AGORA2 Anaerococcus lactolyticus ATCC 51172, a genome-scale metabolic model of Anaerococcus lactolyticus ATCC 51172, version 2.01: 8 reactions and 7 genes.

reaction | equation | compartment | EC | gene rule | PMID
Alanine dehydrogenase (EC 1.4.1.1) | L-alanine + H2O + NAD+ <-> H+ + NADH + Ammonium + Pyruvate | cytosol | 1.4.1.1 | HMPREF0072_RS04790 | -
Alanine Racemase | L-alanine <-> D-alanine | cytosol | 5.1.1.1 | HMPREF0072_RS03950 | -
D-alanine--D-alanine ligase (EC 6.3.2.4) | 2 D-alanine + ATP -> ADP + D-Alanyl-D-alanine + H+ + phosphate | cytosol | 6.3.2.4 | - | -
Argininosuccinate Synthase | L-aspartate + ATP + L-citrulline -> AMP + N(omega)-(L-Arginino)succinate + H+ + Diphosphate | cytosol | 6.3.4.5 | HMPREF0072_RS05050 | -
Argininosuccinate Lyase | N(omega)-(L-Arginino)succinate <-> L-arginine + Fumarate | cytosol | 4.3.2.1 | HMPREF0072_RS05055 | -
asparagine synthetase | L-aspartate + ATP + Ammonium -> AMP + L-asparagine + H+ + Diphosphate | cytosol | 6.3.1.1 | HMPREF0072_RS00275 | -
L-aspartase | L-aspartate -> Fumarate + Ammonium | cytosol | 4.3.1.1 | HMPREF0072_RS08650 | -
Aspartate Transaminase | 2-Oxoglutarate + L-aspartate <-> L-glutamate + Oxaloacetate | cytosol | 2.6.1.1 | HMPREF0072_RS04800 | -

Genes: HMPREF0072_RS04790, HMPREF0072_RS03950, HMPREF0072_RS05055, HMPREF0072_RS05050, HMPREF0072_RS00275, HMPREF0072_RS08650, HMPREF0072_RS04800

Subsystem: Alanine and aspartate metabolism